# Phytohormone action > salicylic acid

Organism: Secale cereale
Source: MapMan bin assignment (PLAZA 5.0)

Phytohormone action > salicylic acid > biosynthesis (2):
GWHGASIY019284, GWHGASIY019288

Phytohormone action > salicylic acid > perception and signal transduction (4):
GWHGASIY013670, GWHGASIY020183, GWHGASIY016093, GWHGASIY020185

Phytohormone action > salicylic acid > conjugation and degradation (1):
GWHGASIY010133

Phytohormone action > salicylic acid > transport (1):
- GWHGASIY029719

Identifier: 11.8
Parent bin: Phytohormone action
Child terms with annotated genes: Phytohormone action > salicylic acid > biosynthesis (2); Phytohormone action > salicylic acid > perception and signal transduction (4); Phytohormone action > salicylic acid > conjugation and degradation (1); Phytohormone action > salicylic acid > transport (1)
